A KEGG organism pathway
Organism: Thalassolituus hydrocarboniclasticus (Prokaryotes > Bacteria > other Gammaproteobacteria > Thalassolituus)
Genes are placed on KEGG's reference pathway by orthology. The organism may not use every step.
Only part of this genome's gene assignments is listed here.

Reaction sequence 1
1) GTP => (8S)-3',8-Cyclo-7,8-dihydroguanosine 5'-triphosphate. GTP + S-Adenosyl-L-methionine + Reduced acceptor <=> (8S)-3',8-Cyclo-7,8-dihydroguanosine 5'-triphosphate + 5'-Deoxyadenosine + L-Methionine + Acceptor (R09394, EC 4.1.99.22). Catalysed by GTP 3',8-cyclase: moaA (HUF19_16435), moaA (HUF19_16795).
2) (8S)-3',8-Cyclo-7,8-dihydroguanosine 5'-triphosphate => Precursor Z. (8S)-3',8-Cyclo-7,8-dihydroguanosine 5'-triphosphate + H2O <=> Precursor Z + Diphosphate (R11372, EC 4.6.1.17). Catalysed by cyclic pyranopterin monophosphate synthase: moaC (HUF19_16450), moaC (HUF19_16810).
3) Precursor Z => Molybdopterin. Precursor Z + 2 Thiocarboxy-[sulfur-carrier protein] <=> Molybdopterin + 2 Sulfur-carrier protein (R09395, EC 2.8.1.12). Catalysed by molybdopterin synthase catalytic subunit: moaE (HUF19_16460), moaE (HUF19_16820).
4) Molybdopterin => Adenylated molybdopterin. ATP + Molybdopterin <=> Diphosphate + Adenylated molybdopterin (R09726, EC 2.7.7.75). Catalysed by molybdopterin adenylyltransferase: moaB (HUF19_16445), moaB (HUF19_16805); molybdopterin adenylyltransferase: mog (HUF19_16400).
5) Adenylated molybdopterin => Molybdoenzyme molybdenum cofactor. Adenylated molybdopterin + Molybdate <=> Molybdoenzyme molybdenum cofactor + AMP + H2O (R09735, EC 2.10.1.1). Catalysed by molybdopterin molybdotransferase: moeA (HUF19_03005).

Reaction sequence 2 (genes listed for only part of it)
1) GTP => Formamidopyrimidine nucleoside triphosphate. GTP + H2O <=> Formamidopyrimidine nucleoside triphosphate (R00428, EC 3.5.4.16). Catalysed by GTP cyclohydrolase IA: folE (HUF19_10110).
2) Formamidopyrimidine nucleoside triphosphate => 2,5-Diaminopyrimidine nucleoside triphosphate. Formamidopyrimidine nucleoside triphosphate + H2O <=> 2,5-Diaminopyrimidine nucleoside triphosphate + Formate (R05046, EC 3.5.4.16). Catalysed by GTP cyclohydrolase IA: folE.
3) 2,5-Diaminopyrimidine nucleoside triphosphate <=> 2,5-Diamino-6-(5'-triphosphoryl-3',4'-trihydroxy-2'-oxopentyl)-amino-4-oxopyrimidine (R05048, EC 3.5.4.16). Catalysed by GTP cyclohydrolase IA: folE.
4) 2,5-Diamino-6-(5'-triphosphoryl-3',4'-trihydroxy-2'-oxopentyl)-amino-4-oxopyrimidine => 7,8-Dihydroneopterin 3'-triphosphate. 7,8-Dihydroneopterin 3'-triphosphate + H2O <=> 2,5-Diamino-6-(5'-triphosphoryl-3',4'-trihydroxy-2'-oxopentyl)-amino-4-oxopyrimidine (R04639, EC 3.5.4.16). Catalysed by GTP cyclohydrolase IA: folE.
5) 7,8-Dihydroneopterin 3'-triphosphate => Dihydroneopterin phosphate. Reaction R04638.
6) Dihydroneopterin phosphate => 7,8-Dihydroneopterin. Reaction R04621.
- Alternative to steps 5-6: 7,8-Dihydroneopterin 3'-triphosphate => 7,8-Dihydroneopterin. 7,8-Dihydroneopterin 3'-triphosphate + 3 H2O <=> 7,8-Dihydroneopterin + 3 Orthophosphate (R04620, EC 3.1.3.1). Catalysed by alkaline phosphatase D: HUF19_13945.
7) 7,8-Dihydroneopterin => 6-(Hydroxymethyl)-7,8-dihydropterin. 7,8-Dihydroneopterin <=> Glycolaldehyde + 6-(Hydroxymethyl)-7,8-dihydropterin (R03504, EC 4.1.2.25). Catalysed by 7,8-dihydroneopterin aldolase/epimerase/oxygenase: folB (HUF19_14640).
8) 6-(Hydroxymethyl)-7,8-dihydropterin => 6-Hydroxymethyl-7,8-dihydropterin diphosphate. ATP + 6-(Hydroxymethyl)-7,8-dihydropterin <=> AMP + 6-Hydroxymethyl-7,8-dihydropterin diphosphate (R03503, EC 2.7.6.3). Catalysed by 2-amino-4-hydroxy-6-hydroxymethyldihydropteridine diphosphokinase: folK (HUF19_03250), folK (HUF19_14635).
9) From the product of step 7: 6-(Hydroxymethyl)-7,8-dihydropterin => Dihydropteroate. 6-(Hydroxymethyl)-7,8-dihydropterin + 4-Aminobenzoate <=> Dihydropteroate + H2O (R03066, EC 2.5.1.15). Catalysed by dihydropteroate synthase: folP (HUF19_13600).
10) From the product of step 8: 6-Hydroxymethyl-7,8-dihydropterin diphosphate => Dihydropteroate. 6-Hydroxymethyl-7,8-dihydropterin diphosphate + 4-Aminobenzoate <=> Diphosphate + Dihydropteroate (R03067, EC 2.5.1.15). Catalysed by dihydropteroate synthase: folP.
11) Dihydropteroate => Dihydrofolate. Reaction R02237.
12) Dihydrofolate <=> Tetrahydrofolate. Reaction R00936 or R00939.

Reaction sequence 3 (genes listed for only part of it)
1) GTP => Formamidopyrimidine nucleoside triphosphate. Reaction R00428 (folE), as in step 1 of reaction sequence 2.
2) Formamidopyrimidine nucleoside triphosphate => 2,5-Diaminopyrimidine nucleoside triphosphate. Reaction R05046 (folE), as in step 2 of reaction sequence 2.
3) 2,5-Diaminopyrimidine nucleoside triphosphate => 2,5-Diamino-6-(5'-triphosphoryl-3',4'-trihydroxy-2'-oxopentyl)-amino-4-oxopyrimidine. Reaction R05048 (folE), as in step 3 of reaction sequence 2.
4) 2,5-Diamino-6-(5'-triphosphoryl-3',4'-trihydroxy-2'-oxopentyl)-amino-4-oxopyrimidine => 7,8-Dihydroneopterin 3'-triphosphate. Reaction R04639 (folE), as in step 4 of reaction sequence 2.
5) 7,8-Dihydroneopterin 3'-triphosphate => 6-Carboxy-5,6,7,8-tetrahydropterin. Reaction R09959.
6) 6-Carboxy-5,6,7,8-tetrahydropterin => 7-Carboxy-7-carbaguanine. 6-Carboxy-5,6,7,8-tetrahydropterin <=> 7-Carboxy-7-carbaguanine + Ammonia (R10002, EC 4.3.99.3). Catalysed by 7-carboxy-7-deazaguanine synthase: queE (HUF19_12445).
7) 7-Carboxy-7-carbaguanine => 7-Cyano-7-carbaguanine. 2 ATP + Ammonia + 7-Carboxy-7-carbaguanine <=> 2 AMP + 2 Diphosphate + 7-Cyano-7-carbaguanine (R09978, EC 6.3.4.20). Catalysed by 7-cyano-7-deazaguanine synthase: queC (HUF19_12440).
8) 7-Cyano-7-carbaguanine => 7-Aminomethyl-7-carbaguanine. 7-Aminomethyl-7-carbaguanine + 2 NADP+ <=> 7-Cyano-7-carbaguanine + 2 NADPH + 2 H+ (R07605, EC 1.7.1.13). Catalysed by 7-cyano-7-deazaguanine reductase: queF (HUF19_09435).

Further reactions
- GTP => 2,5-Diamino-6-(5-phospho-D-ribosylamino)pyrimidin-4(3H)-one. GTP + 4 H2O <=> Formate + 2,5-Diamino-6-(5-phospho-D-ribosylamino)pyrimidin-4(3H)-one + 2 Orthophosphate (R00425, EC 3.5.4.25). Catalysed by GTP cyclohydrolase II: ribA (HUF19_01895); 3,4-dihydroxy 2-butanone 4-phosphate synthase / GTP cyclohydrolase II: ribB (HUF19_02920).
- 7,8-Dihydroneopterin => 7,8-Dihydroxanthopterin. 7,8-Dihydroneopterin + Oxygen <=> 7,8-Dihydroxanthopterin + Formate + Glycolaldehyde (R11037, EC 1.13.11.81). Catalysed by 7,8-dihydroneopterin aldolase/epimerase/oxygenase: folB.
- 7,8-Dihydroneopterin <=> 7,8-Dihydromonapterin (R11073, EC 5.1.99.8). Catalysed by 7,8-dihydroneopterin aldolase/epimerase/oxygenase: folB.
- Chorismate => 4-Amino-4-deoxychorismate. Chorismate + L-Glutamine <=> 4-Amino-4-deoxychorismate + L-Glutamate (R01716, EC 2.6.1.85). Catalysed by para-aminobenzoate synthetase component I: pabB (HUF19_08395).

The pathway described above: Folate biosynthesis - Thalassolituus hydrocarboniclasticus
KEGG pathway twan00790
Class: Metabolism > Metabolism of cofactors and vitamins

Modules complete in this genome
- Molybdenum cofactor biosynthesis, GTP => molybdenum cofactor (M00880)
